AMP biosynthesis via de novo pathway in Coprinellus micaceus

Class: Purine metabolism. Proteins placed by automatic annotation (unreviewed entries).

Sub-pathway: AMP from IMP
Step 1 of 2: adenylosuccinate synthase (EC 6.3.4.4). Genes: FA13DRAFT_1723792 (A0A4Y7TZG2)
  IMP + L-aspartate + GTP = N(6)-(1,2-dicarboxyethyl)-AMP + GDP + phosphate + 2 H(+) [RHEA:15753]
Step 2 of 2: adenylosuccinate lyase (EC 4.3.2.2). Genes: FA13DRAFT_1746224 (A0A4Y7SA42), FA13DRAFT_1741864 (A0A4Y7SHT2)
  N(6)-(1,2-dicarboxyethyl)-AMP = fumarate + AMP [RHEA:16853]
  (2S)-2-[5-amino-1-(5-phospho-beta-D-ribosyl)imidazole-4-carboxamido]succinate = 5-amino-1-(5-phospho-beta-D-ribosyl)imidazole-4-carboxamide + fumarate [RHEA:23920]
